A KEGG organism pathway
Organism: Prodigiosinella confusarubida ATCC 39006 (Prokaryotes > Bacteria > Enterobacteria > Prodigiosinella)
Derived from the reference map by orthology, which does not show that the pathway is active here.

Reaction sequence 1 (genes listed for only part of it):
1) L-Aspartate => 4-Phospho-L-aspartate. ATP + L-Aspartate <=> ADP + 4-Phospho-L-aspartate (R00480, EC 2.7.2.4). Catalysed by aspartate kinase: CWC46_05620; bifunctional aspartokinase / homoserine dehydrogenase 1: CWC46_05795; bifunctional aspartokinase / homoserine dehydrogenase 2: metL (CWC46_03590).
2) 4-Phospho-L-aspartate => L-Aspartate 4-semialdehyde. L-Aspartate 4-semialdehyde + Orthophosphate + NADP+ <=> 4-Phospho-L-aspartate + NADPH + H+ (R02291, EC 1.2.1.11). Catalysed by aspartate-semialdehyde dehydrogenase: asd (CWC46_04205).
3) L-Aspartate 4-semialdehyde <=> L-Homoserine. L-Homoserine + NAD+ <=> L-Aspartate 4-semialdehyde + NADH + H+ (R01773, EC 1.1.1.3). Catalysed by bifunctional aspartokinase / homoserine dehydrogenase 1: CWC46_05795; bifunctional aspartokinase / homoserine dehydrogenase 2: metL. Alternatively: L-Homoserine + NADP+ <=> L-Aspartate 4-semialdehyde + NADPH + H+ (R01775, EC 1.1.1.3). Catalysed by bifunctional aspartokinase / homoserine dehydrogenase 1: CWC46_05795; bifunctional aspartokinase / homoserine dehydrogenase 2: metL.
4) L-Homoserine <=> O-Succinyl-L-homoserine. Succinyl-CoA + L-Homoserine <=> CoA + O-Succinyl-L-homoserine (R01777, EC 2.3.1.46). Catalysed by homoserine O-succinyltransferase/O-acetyltransferase: CWC46_04935.
5) O-Succinyl-L-homoserine => L-Cystathionine. O-Succinyl-L-homoserine + L-Cysteine <=> L-Cystathionine + Succinate (R03260, EC 2.5.1.48). Catalysed by cystathionine gamma-synthase: CWC46_03585.
6) From the product of step 3: L-Homoserine => O-Phospho-L-homoserine. ATP + L-Homoserine <=> ADP + O-Phospho-L-homoserine (R01771, EC 2.7.1.39). Catalysed by homoserine kinase: CWC46_05800.
7) O-Phospho-L-homoserine => L-Cystathionine. Reaction R13363. No gene is listed for this step.
8) L-Cystathionine => L-Homocysteine. L-Cystathionine + H2O <=> L-Homocysteine + Ammonia + Pyruvate (R01286, EC 4.4.1.13). Catalysed by cysteine-S-conjugate beta-lyase: CWC46_04990.
9) L-Homocysteine => L-Methionine. 5-Methyltetrahydrofolate + L-Homocysteine <=> Tetrahydrofolate + L-Methionine (R00946, EC 2.1.1.13). Catalysed by 5-methyltetrahydrofolate--homocysteine methyltransferase: CWC46_04960. Alternatively: 5-Methyltetrahydropteroyltri-L-glutamate + L-Homocysteine <=> Tetrahydropteroyltri-L-glutamate + L-Methionine (R04405, EC 2.1.1.14). Catalysed by 5-methyltetrahydropteroyltriglutamate--homocysteine methyltransferase: CWC46_01905, CWC46_19230.

Reaction sequence 2:
1) L-Serine <=> O-Acetyl-L-serine. L-Serine + Acetyl-CoA <=> O-Acetyl-L-serine + CoA (R00586, EC 2.3.1.30). Catalysed by serine O-acetyltransferase: CWC46_01890.
2) O-Acetyl-L-serine + Hydrogen sulfide => L-Cysteine. O-Acetyl-L-serine + Hydrogen sulfide <=> L-Cysteine + Acetate (R00897, EC 2.5.1.47). Catalysed by cysteine synthase: CWC46_18920, cysK (CWC46_20960).

Reaction sequence 3 (genes listed for only part of it):
1) L-Methionine => S-Adenosyl-L-methionine. Orthophosphate + Diphosphate + S-Adenosyl-L-methionine <=> ATP + L-Methionine + H2O (R00177, EC 2.5.1.6). Catalysed by S-adenosylmethionine synthetase: metK (CWC46_05655).
2) S-Adenosyl-L-methionine => S-Adenosyl-L-homocysteine. S-Adenosyl-L-methionine + DNA cytosine <=> S-Adenosyl-L-homocysteine + 5-Methylcytosine in DNA (R04858, EC 2.1.1.37). Catalysed by DNA (cytosine-5)-methyltransferase 1: CWC46_14340, CWC46_07770.
3) S-Adenosyl-L-homocysteine => L-Homocysteine. Reaction R00192. No gene is listed for this step.
4) L-Serine + L-Homocysteine => L-Cystathionine. L-Serine + L-Homocysteine <=> L-Cystathionine + H2O (R01290, EC 4.2.1.22). Catalysed by cystathionine beta-synthase: CWC46_17315.

Reaction sequence 4 (genes listed for only part of it):
1) L-Methionine => S-Adenosyl-L-methionine. Reaction R00177 (metK), as in step 1 of reaction sequence 3.
2) S-Adenosyl-L-methionine => S-Adenosyl-L-homocysteine. Reaction R10404. No gene is listed for this step.
3) S-Adenosyl-L-homocysteine => S-Ribosyl-L-homocysteine. S-Adenosyl-L-homocysteine + H2O <=> S-Ribosyl-L-homocysteine + Adenine (R00194, EC 3.2.2.9). Catalysed by adenosylhomocysteine nucleosidase: CWC46_08680.
4) S-Ribosyl-L-homocysteine => L-Homocysteine. S-Ribosyl-L-homocysteine <=> (S)-4,5-Dihydroxypentane-2,3-dione + L-Homocysteine (R01291, EC 4.4.1.21). Catalysed by S-ribosylhomocysteine lyase: CWC46_08345.
5) L-Homocysteine => L-Cystathionine. Reaction R10305. No gene is listed for this step.
6) L-Cystathionine <=> L-Cysteine. Reaction R01001. No gene is listed for this step.

Further reactions:
* S-Adenosyl-L-methionine => S-Adenosylmethioninamine. S-Adenosyl-L-methionine + H+ <=> S-Adenosylmethioninamine + CO2 (R00178, EC 4.1.1.50). Catalysed by S-adenosylmethionine decarboxylase: CWC46_08555.
* S-Adenosylmethioninamine => 5'-Methylthioadenosine. S-Adenosylmethioninamine + Putrescine <=> 5'-Methylthioadenosine + Spermidine (R01920, EC 2.5.1.16). Catalysed by spermidine synthase: CWC46_08560.
* 5'-Methylthioadenosine => 5-Methylthio-D-ribose. 5'-Methylthioadenosine + H2O <=> Adenine + 5-Methylthio-D-ribose (R01401, EC 3.2.2.9). Catalysed by adenosylhomocysteine nucleosidase: CWC46_08680.
* 5'-Methylthioadenosine => S-Methyl-5-thio-D-ribose 1-phosphate. 5'-Methylthioadenosine + Orthophosphate <=> Adenine + S-Methyl-5-thio-D-ribose 1-phosphate (R01402, EC 2.4.2.28). Catalysed by purine-nucleoside/S-methyl-5'-thioadenosine phosphorylase / adenosine deaminase: CWC46_08425.
* 4-Methylthio-2-oxobutanoic acid => L-Methionine. 4-Methylthio-2-oxobutanoic acid + L-Glutamate <=> L-Methionine + 2-Oxoglutarate (R07396, EC 2.6.1.57). Catalysed by aromatic-amino-acid transaminase: CWC46_06590.
* Methanethiol => L-Methionine. O-Acetyl-L-homoserine + Methanethiol <=> L-Methionine + Acetate (R00651, EC 2.5.1.49). Catalysed by O-acetylhomoserine (thiol)-lyase: CWC46_10120.
* 5'-Methylthioadenosine => 5'-S-Methyl-5'-thioinosine. 5'-Methylthioadenosine + H2O <=> 5'-S-Methyl-5'-thioinosine + Ammonia (R09660, EC 3.5.4.31). Catalysed by 5-methylthioadenosine/S-adenosylhomocysteine deaminase: CWC46_03880.
* S-Adenosyl-L-methionine => N-Acyl-L-homoserine lactone + 5'-Methylthioadenosine. Acyl-[acyl-carrier protein] + S-Adenosyl-L-methionine <=> Acyl-carrier protein + 5'-Methylthioadenosine + N-Acyl-L-homoserine lactone (R08940, EC 2.3.1.184). Catalysed by acyl homoserine lactone synthase: CWC46_20370.
* S-Inosyl-L-homocysteine => S-Adenosyl-L-homocysteine. S-Adenosyl-L-homocysteine + H2O <=> S-Inosyl-L-homocysteine + Ammonia (R00193, EC 3.5.4.28). Catalysed by 5-methylthioadenosine/S-adenosylhomocysteine deaminase: CWC46_03880.
* L-Homoserine => O-Acetyl-L-homoserine. Acetyl-CoA + L-Homoserine <=> CoA + O-Acetyl-L-homoserine (R01776, EC 2.3.1.31). Catalysed by homoserine O-succinyltransferase/O-acetyltransferase: CWC46_04935.
* O-Acetyl-L-homoserine => L-Homocysteine. O-Acetyl-L-homoserine + Hydrogen sulfide <=> L-Homocysteine + Acetate (R01287, EC 2.5.1.49). Catalysed by O-acetylhomoserine (thiol)-lyase: CWC46_10120.
* O-Acetyl-L-homoserine => L-Homocysteine. O-Acetyl-L-homoserine + Thiosulfate + Thioredoxin + H+ <=> L-Homocysteine + Sulfite + Thioredoxin disulfide + Acetate (R02026). Catalysed by cystathionine gamma-synthase: CWC46_03585; O-acetylhomoserine (thiol)-lyase: CWC46_10120.
* O-Acetyl-L-homoserine => L-Cystathionine. O-Acetyl-L-homoserine + L-Cysteine <=> L-Cystathionine + Acetate (R03217, EC 2.5.1.48). Catalysed by cystathionine gamma-synthase: CWC46_03585.
* O-Succinyl-L-homoserine => 2-Oxobutanoate. O-Succinyl-L-homoserine + H2O <=> 2-Oxobutanoate + Succinate + Ammonia (R00999, EC 2.5.1.48). Catalysed by cystathionine gamma-synthase: CWC46_03585.
* 2-Oxobutanoate <=> (S)-2-Aminobutanoate. (S)-2-Aminobutanoate + 2-Oxoglutarate <=> 2-Oxobutanoate + L-Glutamate (R10991, EC 2.6.1.42). Catalysed by branched-chain amino acid aminotransferase: CWC46_06465, CWC46_03735.
* (S)-2-Aminobutanoate => gamma-L-Glutamyl-L-2-aminobutyrate. ATP + L-Glutamate + (S)-2-Aminobutanoate <=> ADP + Orthophosphate + gamma-L-Glutamyl-L-2-aminobutyrate (R10993, EC 6.3.2.2). Catalysed by glutamate---cysteine ligase: CWC46_08340.
* gamma-L-Glutamyl-L-2-aminobutyrate => Ophthalmate. ATP + gamma-L-Glutamyl-L-2-aminobutyrate + Glycine <=> ADP + Orthophosphate + Ophthalmate (R10994, EC 6.3.2.3). Catalysed by glutathione synthase: CWC46_05635.
* O-Succinyl-L-homoserine => L-Homocysteine. O-Succinyl-L-homoserine + Hydrogen sulfide <=> L-Homocysteine + Succinate (R01288, EC 2.5.1.48). Catalysed by cystathionine gamma-synthase: CWC46_03585.
* L-Cysteine <=> Pyruvate. L-Cysteine + H2O <=> Hydrogen sulfide + Pyruvate + Ammonia (R00782, EC 4.4.1.13). Catalysed by cysteine-S-conjugate beta-lyase: CWC46_04990.
* 3-Sulfino-L-alanine => 3-Sulfinylpyruvate. 3-Sulfino-L-alanine + 2-Oxoglutarate <=> 3-Sulfinylpyruvate + L-Glutamate (R02619, EC 2.6.1.1). Catalysed by aspartate aminotransferase: CWC46_15040, CWC46_03450; aspartate aminotransferase: CWC46_11975.
* Mercaptopyruvate => Pyruvate. Mercaptopyruvate + Thioredoxin <=> Hydrogen sulfide + Pyruvate + Thioredoxin disulfide (R03105, EC 2.8.1.2). Catalysed by thiosulfate/3-mercaptopyruvate sulfurtransferase: CWC46_09100.
* L-Cysteine <=> Mercaptopyruvate. L-Cysteine + 2-Oxoglutarate <=> Mercaptopyruvate + Glutamate (R00896, EC 2.6.1.1). Catalysed by aspartate aminotransferase: CWC46_15040, CWC46_03450; aspartate aminotransferase: CWC46_11975.
* L-Cysteate <=> 3-Sulfopyruvate. L-Cysteate + 2-Oxoglutarate <=> 3-Sulfopyruvate + L-Glutamate (R02433, EC 2.6.1.1). Catalysed by aspartate aminotransferase: CWC46_15040, CWC46_03450; aspartate aminotransferase: CWC46_11975.
* L-Cysteine <=> D-Cysteine (R00903, EC 5.1.1.10). Catalysed by amino-acid racemase: CWC46_18430.
* L-Cystine => Thiocysteine. L-Cystine + H2O <=> Pyruvate + Ammonia + Thiocysteine (R02408, EC 4.4.1.13). Catalysed by cysteine-S-conjugate beta-lyase: CWC46_04990.
* L-Serine => Dehydroalanine. L-Serine <=> Dehydroalanine + H2O (R00590, EC 4.3.1.17). Catalysed by L-serine dehydratase: CWC46_09610, CWC46_14505.
* O-Phospho-L-serine <=> 3-Phosphonooxypyruvate. O-Phospho-L-serine + 2-Oxoglutarate <=> 3-Phosphonooxypyruvate + L-Glutamate (R04173, EC 2.6.1.52). Catalysed by phosphoserine aminotransferase: CWC46_01630, CWC46_15740.
* 3-Phosphonooxypyruvate <=> 3-Phospho-D-glycerate. 3-Phospho-D-glycerate + NAD+ <=> 3-Phosphonooxypyruvate + NADH + H+ (R01513, EC 1.1.1.95). Catalysed by D-3-phosphoglycerate dehydrogenase / 2-oxoglutarate reductase: CWC46_06320, CWC46_19590, CWC46_05740.
* O-Phospho-L-serine => L-Cysteine. O-Phospho-L-serine + Hydrogen sulfide <=> L-Cysteine + Orthophosphate (R07274, EC 2.5.1.47). Catalysed by cysteine synthase: CWC46_18920, cysK.
* 1-Aminocyclopropane-1-carboxylate => 2-Oxobutanoate. 1-Aminocyclopropane-1-carboxylate + H2O <=> 2-Oxobutanoate + Ammonia (R00997, EC 3.5.99.7). Catalysed by 1-aminocyclopropane-1-carboxylate deaminase: CWC46_02765.
* L-Methionine S-oxide => L-Methionine. L-Methionine + Thioredoxin disulfide + H2O <=> L-Methionine S-oxide + Thioredoxin (R02025, EC 1.8.4.14). Catalysed by L-methionine (R)-S-oxide reductase: CWC46_14790.
* (2R)-3-Sulfolactate <=> 3-Sulfopyruvate. (2R)-3-Sulfolactate + NAD+ <=> 3-Sulfopyruvate + NADH + H+ (R07136, EC 1.1.1.37). Catalysed by malate dehydrogenase: CWC46_22190.

Compounds on the reference map, across all species:
S-Adenosyl-L-methionine; S-Adenosyl-L-homocysteine; Pyruvate; L-Alanine; L-Aspartate; Glutathione; Sulfate; L-Serine; L-Methionine; Sulfite; L-Cysteine; 2-Oxobutanoate; L-Homocysteine; 5'-Methylthioadenosine; 3-Phospho-D-glycerate; L-Homoserine; Hydrogen sulfide; Methanethiol; L-Aspartate 4-semialdehyde; L-Cystine; L-Cysteate; 3-Sulfino-L-alanine; D-Cysteine; Mercaptopyruvate; O-Acetyl-L-serine; O-Phospho-L-serine; O-Acetyl-L-homoserine; O-Phospho-L-homoserine; O-Succinyl-L-homoserine; S-Adenosylmethioninamine; 4-Methylthio-2-oxobutanoic acid; 1-Aminocyclopropane-1-carboxylate; L-Homocystine; Thiocysteine; Dehydroalanine; L-Cystathionine; (S)-2-Aminobutanoate; L-Methionine S-oxide; 4-Phospho-L-aspartate; 5-Methylthio-D-ribose; N-Formylmethionine; 3-Phosphonooxypyruvate; S-Inosyl-L-homocysteine; S-Ribosyl-L-homocysteine; S-Methyl-5-thio-D-ribose 1-phosphate; S-Methyl-5-thio-D-ribulose 1-phosphate; Nicotianamine; Aminoacyl-L-methionine; S-Glutathionyl-L-cysteine; 3-Sulfinylpyruvate; 3-Sulfopyruvate; 3-Mercaptolactate; S-Sulfo-L-cysteine; Ethylene; 3-(Methylthio)propanoate; Sulfur dioxide; 1-Deoxy-D-xylulose 5-phosphate; HSO3-; (S)-3-Sulfolactate; (2R)-3-Sulfolactate; 1,2-Dihydroxy-5-(methylthio)pent-1-en-3-one; 2,3-Diketo-5-methylthiopentyl-1-phosphate; 2-Hydroxy-3-keto-5-methylthiopentenyl-1-phosphate; N-Acyl-L-homoserine lactone; 5'-S-Methyl-5'-thioinosine; gamma-L-Glutamyl-L-2-aminobutyrate; Ophthalmate; S-Methyl-1-thio-D-xylulose 5-phosphate

This pathway is Cysteine and methionine metabolism - Prodigiosinella confusarubida ATCC 39006.
KEGG pathway serq00270
Class: Metabolism > Amino acid metabolism

Cysteine and methionine are sulfur-containing amino acids. Cysteine is synthesized from serine through different pathways in different organism groups. In bacteria and plants, cysteine is converted from serine (via acetylserine) by transfer of hydrogen sulfide. In animals, methionine-derived homocysteine is used as sulfur source and its condensation product with serine (cystathionine) is converted to cysteine. Cysteine is metabolized to pyruvate in multiple routes. Methionine is an essential amino acid, which animals cannot synthesize. In bacteria and plants, methionine is synthesized from aspartate. S-Adenosylmethionine (SAM), synthesized from methionine and ATP, is a methyl group donor in many important transfer reactions including DNA methylation for regulation of gene expression. SAM may also be used to regenerate methionine in the methionine salvage pathway.

Modules complete in this genome:
* Cysteine biosynthesis, serine => cysteine (M00021)
* Methionine biosynthesis, aspartate => homoserine => methionine (M00017)

Related pathways:
* Glycolysis / Gluconeogenesis; Alanine, aspartate and glutamate metabolism; Glycine, serine and threonine metabolism; Valine, leucine and isoleucine biosynthesis; Taurine and hypotaurine metabolism; Glutathione metabolism; Pyruvate metabolism; Propanoate metabolism; Pantothenate and CoA biosynthesis; Terpenoid backbone biosynthesis; Sulfur metabolism
